Solute transport > primary active transport > V-type ATPase complex > membrane V0 subcomplex
Zoysia japonica ssp. nagirizaki, MapMan bin assignment (PLAZA 5.0)

Identifier: 24.1.1.1
Parent bin: Solute transport > primary active transport > V-type ATPase complex
Child terms with annotated genes: Solute transport > primary active transport > V-type ATPase complex > membrane V0 subcomplex > subunit a (2); Solute transport > primary active transport > V-type ATPase complex > membrane V0 subcomplex > subunit c (9); Solute transport > primary active transport > V-type ATPase complex > membrane V0 subcomplex > subunit d (2); Solute transport > primary active transport > V-type ATPase complex > membrane V0 subcomplex > subunit e (1)

Solute transport > primary active transport > V-type ATPase complex > membrane V0 subcomplex > subunit a (2):
Zjn_sc00002.1.g07950.1.am.mkhc, Zjn_sc00040.1.g04400.1.sm.mkhc

Solute transport > primary active transport > V-type ATPase complex > membrane V0 subcomplex > subunit c (9):
- Zjn_sc00502.1.g00010.1.am.mk
- Zjn_sc00031.1.g02000.1.sm.mkhc
- Zjn_sc00037.1.g00440.1.am.mkhc
- Zjn_sc00017.1.g03590.1.am.mk
- Zjn_sc00028.1.g01520.1.sm.mkhc
- Zjn_sc00097.1.g00910.1.am.mkhc
- Zjn_sc00016.1.g06330.1.sm.mkhc
- Zjn_sc00031.1.g03330.1.am.mk
- Zjn_sc00144.1.g00620.1.am.mkhc

Solute transport > primary active transport > V-type ATPase complex > membrane V0 subcomplex > subunit d (2):
- Zjn_sc00036.1.g03560.1.sm.mkhc
- Zjn_sc00037.1.g01610.1.sm.mkhc

Solute transport > primary active transport > V-type ATPase complex > membrane V0 subcomplex > subunit e (1):
- Zjn_sc00067.1.g01960.1.sm.mkhc
